7,8-dihydroneopterin triphosphate biosynthesis in Shewanella maritima

Class: Cofactor biosynthesis. Proteins placed by automatic annotation (unreviewed entries).

Sub-pathway: 7,8-dihydroneopterin triphosphate from GTP
Step 1 of 1: GTP cyclohydrolase I (EC 3.5.4.16). Genes: folE (EXU30_12120, A0A411PID6)
  GTP + H2O = 7,8-dihydroneopterin 3'-triphosphate + formate + H(+) [RHEA:17473]
